Organism: Sus scrofa

Receptors in cell-cell communication lists:
[this ligand]: listed by ConnectomeDB2025; inferred from the human pair; PMID 12504588
ROBO2: listed by ConnectomeDB2025; inferred from the human pair; PMID 12504588
ROBO3: listed by ConnectomeDB2025; inferred from the human pair; PMID 16226035

Ligand: ROBO1